Organism: Megasphaera vaginalis (ex Srinivasan et al. 2021). Proteins placed by automatic annotation (unreviewed entries).

Member: 3-deoxy-8-phosphooctulonate synthase (EC 2.5.1.55). Genes: kdsA (HMPREF1250_0720, U7UPS1)
  D-arabinose 5-phosphate + phosphoenolpyruvate + H2O = 3-deoxy-alpha-D-manno-2-octulosonate-8-phosphate + phosphate [RHEA:14053]

Pathway: lipopolysaccharide biosynthesis (bacterial outer membrane biogenesis) in Megasphaera vaginalis (ex Srinivasan et al. 2021).
